A KEGG organism pathway
Organism: Halotalea alkalilenta (Prokaryotes > Bacteria > other Gammaproteobacteria > Halotalea)
The steps and any description are KEGG's general ones. This genome's genes are matched to them by orthology.

Reaction sequence 1:
Step 1: 5-Phospho-alpha-D-ribose 1-diphosphate <=> 1-(5-Phospho-D-ribosyl)-ATP. 1-(5-Phospho-D-ribosyl)-ATP + Diphosphate <=> ATP + 5-Phospho-alpha-D-ribose 1-diphosphate (R01071, EC 2.4.2.17). Catalysed by ATP phosphoribosyltransferase: hisG (A5892_08630); ATP phosphoribosyltransferase regulatory subunit: A5892_07985.
Step 2: 1-(5-Phospho-D-ribosyl)-ATP => Phosphoribosyl-AMP. 1-(5-Phospho-D-ribosyl)-ATP + H2O <=> Phosphoribosyl-AMP + Diphosphate (R04035, EC 3.6.1.31). Catalysed by phosphoribosyl-ATP pyrophosphohydrolase: A5892_05395.
Step 3: Phosphoribosyl-AMP => 5-(5-Phospho-D-ribosylaminoformimino)-1-(5-phosphoribosyl)-imidazole-4-carboxamide. Phosphoribosyl-AMP + H2O <=> 5-(5-Phospho-D-ribosylaminoformimino)-1-(5-phosphoribosyl)-imidazole-4-carboxamide (R04037, EC 3.5.4.19). Catalysed by phosphoribosyl-AMP cyclohydrolase: A5892_12045.
Step 4: 5-(5-Phospho-D-ribosylaminoformimino)-1-(5-phosphoribosyl)-imidazole-4-carboxamide <=> N-(5'-Phospho-D-1'-ribulosylformimino)-5-amino-1-(5''-phospho-D-ribosyl)-4-imidazolecarboxamide (R04640, EC 5.3.1.16). Catalysed by phosphoribosylformimino-5-aminoimidazole carboxamide ribotide isomerase: A5892_00425.
Step 5: N-(5'-Phospho-D-1'-ribulosylformimino)-5-amino-1-(5''-phospho-D-ribosyl)-4-imidazolecarboxamide => D-erythro-1-(Imidazol-4-yl)glycerol 3-phosphate. N-(5'-Phospho-D-1'-ribulosylformimino)-5-amino-1-(5''-phospho-D-ribosyl)-4-imidazolecarboxamide + L-Glutamine <=> D-erythro-1-(Imidazol-4-yl)glycerol 3-phosphate + 1-(5'-Phosphoribosyl)-5-amino-4-imidazolecarboxamide + L-Glutamate (R04558, EC 4.3.2.10). Catalysed by imidazole glycerol-phosphate synthase subunit HisF: A5892_00430; imidazole glycerol-phosphate synthase subunit HisH: A5892_00420.
Step 6: D-erythro-1-(Imidazol-4-yl)glycerol 3-phosphate => 3-(Imidazol-4-yl)-2-oxopropyl phosphate. D-erythro-1-(Imidazol-4-yl)glycerol 3-phosphate <=> 3-(Imidazol-4-yl)-2-oxopropyl phosphate + H2O (R03457, EC 4.2.1.19). Catalysed by imidazoleglycerol-phosphate dehydratase: A5892_00415.
Step 7: 3-(Imidazol-4-yl)-2-oxopropyl phosphate <=> L-Histidinol phosphate. L-Histidinol phosphate + 2-Oxoglutarate <=> 3-(Imidazol-4-yl)-2-oxopropyl phosphate + L-Glutamate (R03243, EC 2.6.1.9). Catalysed by histidinol-phosphate aminotransferase: A5892_00465, A5892_19270, A5892_03860.
Step 8: L-Histidinol phosphate => L-Histidinol. L-Histidinol phosphate + H2O <=> L-Histidinol + Orthophosphate (R03013, EC 3.1.3.15). Catalysed by histidinol-phosphatase: A5892_19205.
Step 9: L-Histidinol => L-Histidinal. L-Histidinol + NAD+ <=> L-Histidinal + NADH + H+ (R03012, EC 1.1.1.23). Catalysed by histidinol dehydrogenase: A5892_08635.
Step 10: L-Histidinal => L-Histidine. L-Histidinal + H2O + NAD+ <=> L-Histidine + NADH + H+ (R01163, EC 1.1.1.23). Catalysed by histidinol dehydrogenase: A5892_08635.

Further reactions:
* Imidazole-4-acetaldehyde => Imidazole-4-acetate. Imidazole-4-acetaldehyde + NAD+ + H2O <=> Imidazole-4-acetate + NADH + H+ (R04065, EC 1.2.1.3). Catalysed by aldehyde dehydrogenase (NAD+): A5892_04860, A5892_18290, A5892_01990.

Compounds on the reference map, across all species:
L-Glutamate; 2-Oxoglutarate; L-Aspartate; 5-Phospho-alpha-D-ribose 1-diphosphate; L-Histidine; Carnosine; Histamine; N-Formimino-L-glutamate; Urocanate; L-Histidinol; N-Formyl-L-aspartate; N-Formyl-L-glutamate; L-Histidinol phosphate; N(pi)-Methyl-L-histidine; beta-Alanyl-N(pi)-methyl-L-histidine; 3-(Imidazol-4-yl)-2-oxopropyl phosphate; L-Histidinal; 1-(5-Phospho-D-ribosyl)-ATP; Phosphoribosyl-AMP; Imidazole-4-acetate; Imidazol-5-yl-pyruvate; N-Formimino-L-aspartate; 4-Imidazolone-5-propanoate; 1-(5-Phosphoribosyl)imidazole-4-acetate; D-erythro-1-(Imidazol-4-yl)glycerol 3-phosphate; 1-(5'-Phosphoribosyl)-5-amino-4-imidazolecarboxamide; 5-(5-Phospho-D-ribosylaminoformimino)-1-(5-phosphoribosyl)-imidazole-4-carboxamide; N-(5'-Phospho-D-1'-ribulosylformimino)-5-amino-1-(5''-phospho-D-ribosyl)-4-imidazolecarboxamide; N-Methylhistamine; Imidazole-4-acetaldehyde; (1-Ribosylimidazole)-4-acetate; 4-Imidazolone-5-acetate; 4-(beta-Acetylaminoethyl)imidazole; Hydantoin-5-propionate; Imidazole lactate; Ergothioneine; Thiourocanic acid; 4-Oxoglutaramate; Hercynine; Methylimidazole acetaldehyde; Methylimidazoleacetic acid; N-Carbamyl-L-glutamate; Isoglutamine; Formylisoglutamine; Dihydrourocanate; S-(Hercyn-2-yl)-L-cysteine S-oxide; gamma-L-Glutamyl-S-(hercyn-2-yl)-L-cysteine S-oxide

The pathway described above: Histidine metabolism - Halotalea alkalilenta
KEGG pathway haa00340
Class: Metabolism > Amino acid metabolism

Modules complete in this genome:
* Histidine biosynthesis, PRPP => histidine (M00026)

Related pathways:
* Pentose phosphate pathway; Purine metabolism; Alanine, aspartate and glutamate metabolism
